FMN biosynthesis in Lottiidibacillus patelloidae

Class: Cofactor biosynthesis. Proteins placed by automatic annotation (unreviewed entries).

Sub-pathway: FMN from riboflavin (ATP route)
Step 1 of 1: riboflavin kinase (EC 2.7.1.26); FAD synthase (EC 2.7.7.2). Genes: ribF (CIB95_03345, A0A263BZN8)
  riboflavin + ATP = FMN + ADP + H(+) [RHEA:14357]
  FMN + ATP + H(+) = FAD + diphosphate [RHEA:17237]
